# OR7A5
Organism: Homo sapiens
Evidence: text mining, prediction, high-throughput screens or automatic expansion of pathway diagrams; not curated as such by hand
Identifier: Q15622
Protein name: Olfactory receptor 7A5

Text-mined or predicted regulation:
Transcription factors without a cited paper, each regulates transcription of OR7A5: MITF [PAZAR, DoRothEA confidence D]

Intercellular roles and location: cell surface, extracellular, plasma membrane, plasma membrane transmembrane, receptor, transmembrane